A KEGG organism pathway
Organism: Pedobacter heparinus (Prokaryotes > Bacteria > Bacteroidota > Pedobacter)
Derived from the reference map by orthology, which does not show that the pathway is active here.

Reactions:
UDP-glucose => UDP-glucuronate. UDP-glucose + H2O + 2 NAD+ <=> UDP-glucuronate + 2 NADH + 2 H+ (R00286, EC 1.1.1.22). Catalysed by UDPglucose 6-dehydrogenase: Phep_3615, Phep_3925.
L-Gulonate <=> L-Gulono-1,4-lactone. L-Gulono-1,4-lactone + H2O <=> L-Gulonate (R02933, EC 3.1.1.17). Catalysed by gluconolactonase: Phep_3570.
L-Ribulose 5-phosphate <=> D-Xylulose 5-phosphate (R05850, EC 5.1.3.4). Catalysed by L-ribulose-5-phosphate 4-epimerase: Phep_2730.
D-Glucuronolactone <=> D-Glucarate. D-Glucuronolactone + NAD+ + 2 H2O <=> D-Glucarate + NADH + H+ (R02957, EC 1.2.1.3). Catalysed by aldehyde dehydrogenase (NAD+): Phep_4268.
2,5-Dioxopentanoate <=> 2-Oxoglutarate. 2,5-Dioxopentanoate + NADP+ + H2O <=> 2-Oxoglutarate + NADPH + H+ (R00264, EC 1.2.1.3). Catalysed by aldehyde dehydrogenase (NAD+): Phep_4268.
L-Arabinonate <=> 2-Dehydro-3-deoxy-L-arabinonate. L-Arabinonate <=> 2-Dehydro-3-deoxy-L-arabinonate + H2O (R02522, EC 4.2.1.25). Catalysed by L-arabonate dehydrase: Phep_2315.
3-Dehydro-L-gulonate <=> (4R,5S)-4,5,6-Trihydroxy-2,3-dioxohexanoate. 3-Dehydro-L-gulonate + NAD+ <=> (4R,5S)-4,5,6-Trihydroxy-2,3-dioxohexanoate + NADH + H+ (R02637, EC 1.1.1.130). Catalysed by 3-dehydro-L-gulonate 2-dehydrogenase: Phep_3438.
3-Dehydro-L-gulonate <=> (4R,5S)-4,5,6-Trihydroxy-2,3-dioxohexanoate. 3-Dehydro-L-gulonate + NADP+ <=> (4R,5S)-4,5,6-Trihydroxy-2,3-dioxohexanoate + NADPH + H+ (R02639, EC 1.1.1.130). Catalysed by 3-dehydro-L-gulonate 2-dehydrogenase: Phep_3438.

This pathway is Ascorbate and aldarate metabolism - Pedobacter heparinus.
KEGG pathway phe00053
Class: Metabolism > Carbohydrate metabolism
